MapMan bin: Vesicle trafficking > anterograde trafficking > vesicle tethering > TRAPP-I tethering complex > component TRAPPC6/TRS33
Species: Marchantia polymorpha
Database: MapMan bin assignment (MapMan store resource 538)
Identifier: 22.1.3.1.6
Parent bin: Vesicle trafficking > anterograde trafficking > vesicle tethering > TRAPP-I tethering complex

Genes assigned to this bin (1):
- mapoly0002s0104
